A KEGG organism pathway
Organism: Rossellomorea marisflavi (Prokaryotes > Bacteria > Bacilli > Rossellomorea)
Derived from the reference map by orthology, which does not show that the pathway is active here.

[Reaction sequence 1 (genes listed for only part of it)]
Step 1: L-Glutamate => 4-Aminobutanoate. L-Glutamate <=> 4-Aminobutanoate + CO2 (R00261, EC 4.1.1.15). Catalysed by glutamate decarboxylase: D5E69_18435.
Step 2: 4-Aminobutanoate <=> Succinate semialdehyde. Reaction R01648 or R10178. No gene is listed for this step.
Step 3: Succinate semialdehyde => Succinate. Succinate semialdehyde + NAD+ + H2O <=> Succinate + NADH + H+ (R00713, EC 1.2.1.16). Catalysed by succinate-semialdehyde dehydrogenase / glutarate-semialdehyde dehydrogenase: D5E69_06975. Alternatively: Succinate semialdehyde + NADP+ + H2O <=> Succinate + NADPH + H+ (R00714, EC 1.2.1.16, 1.2.1.79). Catalysed by succinate-semialdehyde dehydrogenase / glutarate-semialdehyde dehydrogenase: D5E69_06975.

[Further reactions]
L-Glutamate <=> Ammonia + 2-Oxoglutarate. L-Glutamate + NAD+ + H2O <=> 2-Oxoglutarate + Ammonia + NADH + H+ (R00243, EC 1.4.1.2, 1.4.1.3). Catalysed by glutamate dehydrogenase: D5E69_13635, D5E69_17370; glutamate dehydrogenase (NAD(P)+): D5E69_19510.
L-Glutamate <=> Ammonia + 2-Oxoglutarate. L-Glutamate + NADP+ + H2O <=> 2-Oxoglutarate + Ammonia + NADPH + H+ (R00248, EC 1.4.1.13, 1.4.1.3). Catalysed by glutamate dehydrogenase (NAD(P)+): D5E69_19510; glutamate synthase (NADPH) small chain: gltD (D5E69_07120).
L-Glutamine + 2-Oxoglutarate => L-Glutamate. 2 L-Glutamate + NADP+ <=> L-Glutamine + 2-Oxoglutarate + NADPH + H+ (R00114, EC 1.4.1.13). Catalysed by glutamate synthase (NADPH) small chain: gltD.
L-Glutamate => L-Glutamine. ATP + L-Glutamate + Ammonia <=> ADP + Orthophosphate + L-Glutamine (R00253, EC 6.3.1.2). Catalysed by glutamine synthetase: glnA (D5E69_10725).
L-Glutamine => Ammonia + L-Glutamate. L-Glutamine + H2O <=> L-Glutamate + Ammonia (R00256, EC 3.5.1.2, 6.3.5.5). Catalysed by glutaminase: glsA (D5E69_09440); carbamoyl-phosphate synthase large subunit: D5E69_02155, carB (D5E69_05140), carB (D5E69_09820); carbamoyl-phosphate synthase small subunit: D5E69_02150, D5E69_05135, carA (D5E69_09815); phosphoribosylformylglycinamidine synthase subunit PurQ / glutaminase: purQ (D5E69_02045).
L-Glutamine => Carbamoyl phosphate. 2 ATP + L-Glutamine + HCO3- + H2O <=> 2 ADP + Orthophosphate + L-Glutamate + Carbamoyl phosphate (R00575, EC 6.3.5.5). Catalysed by carbamoyl-phosphate synthase large subunit: D5E69_02155, carB; carbamoyl-phosphate synthase small subunit: D5E69_02150, D5E69_05135, carA.
L-Glutamine => D-Glucosamine 6-phosphate. L-Glutamine + D-Fructose 6-phosphate <=> L-Glutamate + D-Glucosamine 6-phosphate (R00768, EC 2.6.1.16). Catalysed by glutamine---fructose-6-phosphate transaminase (isomerizing): glmS (D5E69_01050).
L-Glutamine => 5-Phosphoribosylamine. 5-Phosphoribosylamine + Diphosphate + L-Glutamate <=> L-Glutamine + 5-Phospho-alpha-D-ribose 1-diphosphate + H2O (R01072, EC 2.4.2.14). Catalysed by amidophosphoribosyltransferase: D5E69_02055.
(S)-1-Pyrroline-5-carboxylate <=> L-Glutamate. (S)-1-Pyrroline-5-carboxylate + NAD+ + 2 H2O <=> L-Glutamate + NADH + H+ (R00707, EC 1.2.1.88). Catalysed by 1-pyrroline-5-carboxylate dehydrogenase: pruA (D5E69_17380).
(S)-1-Pyrroline-5-carboxylate <=> L-Glutamate. (S)-1-Pyrroline-5-carboxylate + NADP+ + 2 H2O <=> L-Glutamate + NADPH + H+ (R00708, EC 1.2.1.88). Catalysed by 1-pyrroline-5-carboxylate dehydrogenase: pruA.
Pyruvate => L-Alanine. L-Alanine + NAD+ + H2O <=> Pyruvate + Ammonia + NADH + H+ (R00396, EC 1.4.1.1). Catalysed by alanine dehydrogenase: ald (D5E69_06885), ald (D5E69_16360).
L-Aspartate <=> Oxaloacetate. L-Aspartate + 2-Oxoglutarate <=> Oxaloacetate + L-Glutamate (R00355, EC 2.6.1.1). Catalysed by aspartate aminotransferase: D5E69_13335.
L-Aspartate => Oxaloacetate. L-Aspartate + H2O + Oxygen <=> Oxaloacetate + Ammonia + Hydrogen peroxide (R00357, EC 1.4.3.16). Catalysed by L-aspartate oxidase: nadB (D5E69_15670).
L-Asparagine => L-Aspartate. L-Asparagine + H2O <=> L-Aspartate + Ammonia (R00485, EC 3.5.1.1). Catalysed by L-asparaginase: D5E69_13625.
L-Aspartate <=> D-Aspartate (R00491, EC 5.1.1.13). Catalysed by aspartate racemase: D5E69_05895.
L-Aspartate <=> L-Asparagine. ATP + L-Aspartate + L-Glutamine + H2O <=> AMP + Diphosphate + L-Asparagine + L-Glutamate (R00578, EC 6.3.5.4). Catalysed by asparagine synthase (glutamine-hydrolysing): asnB (D5E69_08420), asnB (D5E69_17345).
L-Aspartate => N6-(1,2-Dicarboxyethyl)-AMP. GTP + IMP + L-Aspartate <=> GDP + Orthophosphate + N6-(1,2-Dicarboxyethyl)-AMP (R01135, EC 6.3.4.4). Catalysed by adenylosuccinate synthase: D5E69_22450.
N6-(1,2-Dicarboxyethyl)-AMP => Fumarate. N6-(1,2-Dicarboxyethyl)-AMP <=> Fumarate + AMP (R01083, EC 4.3.2.2). Catalysed by adenylosuccinate lyase: purB (D5E69_02030).
L-Aspartate => N-(L-Arginino)succinate. ATP + L-Citrulline + L-Aspartate <=> AMP + Diphosphate + N-(L-Arginino)succinate (R01954, EC 6.3.4.5). Catalysed by argininosuccinate synthase: D5E69_16380.
N-(L-Arginino)succinate => Fumarate. N-(L-Arginino)succinate <=> Fumarate + L-Arginine (R01086, EC 4.3.2.1). Catalysed by argininosuccinate lyase: D5E69_05055, argH (D5E69_16375), argH (D5E69_20655).

This pathway is Alanine, aspartate and glutamate metabolism - Rossellomorea marisflavi.
KEGG pathway rmf00250
Class: Metabolism > Amino acid metabolism
